Biosynthesis of secondary metabolites in Saccharomyces eubayanus (part 5 of 5)
Subsystem of ecModel_batch (Yeast-Species-GEMs, ec_Saccharomyces_eubayanus_GEM), a genome-scale metabolic model of Saccharomyces eubayanus. It holds 716 reactions and 257 genes.

reaction | equation | compartment | EC | gene rule | PMID
r_3323: PC phospholipase A2 (1-18:1, 2-18:1), lipid particle | H2O + phosphatidylcholine (1-18:1, 2-18:1) → H+ + oleate + 1-acylglycerophosphocholine (18:1) | lipid particle | 3.1.1.3 | TGL4 | -
r_3324: PE phospholipase A2 (1-16:0, 2-16:1), lipid particle | H2O + phosphatidylethanolamine (1-16:0, 2-16:1) → H+ + palmitoleate + 1-acylglycerophosphoethanolamine (16:0) | lipid particle | 3.1.1.3 | TGL4 | -
r_3325: PE phospholipase A2 (1-16:1, 2-16:1), lipid particle | H2O + phosphatidylethanolamine (1-16:1, 2-16:1) → H+ + palmitoleate + 1-acylglycerophosphoethanolamine (16:1) | lipid particle | 3.1.1.3 | TGL4 | -
r_3326: PE phospholipase A2 (1-18:0, 2-16:1), lipid particle | H2O + phosphatidylethanolamine (1-18:0, 2-16:1) → H+ + palmitoleate + 1-acylglycerophosphoethanolamine (18:0) | lipid particle | 3.1.1.3 | TGL4 | -
r_3327: PE phospholipase A2 (1-18:1, 2-16:1), lipid particle | H2O + phosphatidylethanolamine (1-18:1, 2-16:1) → H+ + palmitoleate + 1-acylglycerophosphoethanolamine (18:1) | lipid particle | 3.1.1.3 | TGL4 | -
r_3328: PE phospholipase A2 (1-16:0, 2-18:1), lipid particle | H2O + phosphatidylethanolamine (1-16:0, 2-18:1) → H+ + oleate + 1-acylglycerophosphoethanolamine (16:0) | lipid particle | 3.1.1.3 | TGL4 | -
r_3329: PE phospholipase A2 (1-16:1, 2-18:1), lipid particle | H2O + phosphatidylethanolamine (1-16:1, 2-18:1) → H+ + oleate + 1-acylglycerophosphoethanolamine (16:1) | lipid particle | 3.1.1.3 | TGL4 | -
r_3330: PE phospholipase A2 (1-18:0, 2-18:1), lipid particle | H2O + phosphatidylethanolamine (1-18:0, 2-18:1) → H+ + oleate + 1-acylglycerophosphoethanolamine (18:0) | lipid particle | 3.1.1.3 | TGL4 | -
r_3331: PE phospholipase A2 (1-18:1, 2-18:1), lipid particle | H2O + phosphatidylethanolamine (1-18:1, 2-18:1) → H+ + oleate + 1-acylglycerophosphoethanolamine (18:1) | lipid particle | 3.1.1.3 | TGL4 | -
r_0020No1: 2-deoxy-D-arabino-heptulosonate 7-phosphate synthetase (No1) | D-erythrose 4-phosphate [mitochondrion] + H2O [mitochondrion] + phosphoenolpyruvate [mitochondrion] + 2.3742e-05 prot_A0A0L8RNZ6 [cytoplasm] → 7-phospho-2-dehydro-3-deoxy-D-arabino-heptonic acid [mitochondrion] + phosphate [mitochondrion] | several | - | ARO3 | -
r_0030No1: 2-oxo-4-methyl-3-carboxypentanoate decarboxylation (No1) | (2S)-2-isopropyl-3-oxosuccinate [mitochondrion] + H+ [mitochondrion] + 2.2474e-07 prot_A0A0L8RIJ8 [cytoplasm] → 4-methyl-2-oxopentanoate [mitochondrion] + CO2 [mitochondrion] | several | - | BAT1 | -
arm_r_0148: adenylate kinase (arm) | AMP + ATP → pmet_r_0148 | cytoplasm | - | FAP7 or ADK1 | -
r_0148No1: adenylate kinase (No1) | pmet_r_0148 + 5.5556e-06 prot_A0A0L8RLA9 → 2 ADP | cytoplasm | - | FAP7 | -
r_0148No2: adenylate kinase (No2) | pmet_r_0148 + 5.5556e-06 prot_A0A0L8RNL6 → 2 ADP | cytoplasm | - | ADK1 | -
r_0169No1: aldehyde dehydrogenase (2-phenylethanol, NAD) (No1) | H+ + NADH + phenylacetaldehyde + 8.0515e-06 prot_A0A0L8RL32 → 2-phenylethanol + NAD | cytoplasm | - | SFA1 | -
r_0255No1: catalase (No1) | 2 hydrogen peroxide + 2.2222e-09 prot_A0A0L8RK92 → 2 H2O + oxygen | cytoplasm | - | CTT1 | -
r_0256No1: catalase (No1) | 2 hydrogen peroxide [peroxisome] + 2.2222e-09 prot_A0A0L8RPJ1 [cytoplasm] → 2 H2O [peroxisome] + oxygen [peroxisome] | several | - | CTA1 | -
r_0443No1: formaldehyde dehydrogenase (No1) | formaldehyde + glutathione + NAD + 3.1458e-06 prot_A0A0L8RL32 → H+ + NADH + S-formylglutathione | cytoplasm | - | SFA1 | -
r_0511No1: glycogen phosphorylase (No1) | glycogen + phosphate + 5.5006e-06 prot_A0A0L8RAK3 → D-glucose 1-phosphate | cytoplasm | - | GPH1 | -
arm_r_0533: hexokinase (D-fructose:ATP) (arm) | ATP + D-fructose → pmet_r_0533 | cytoplasm | - | YLR446W or HXK1 or HXK2 | -
r_0533No1: hexokinase (D-fructose:ATP) (No1) | pmet_r_0533 + 4.9781e-06 prot_A0A0L8RF89 → ADP + D-fructose 6-phosphate + H+ | cytoplasm | - | YLR446W | -
r_0533No2: hexokinase (D-fructose:ATP) (No2) | pmet_r_0533 + 4.9781e-06 prot_A0A0L8RL34 → ADP + D-fructose 6-phosphate + H+ | cytoplasm | - | HXK2 | -
arm_r_0535: hexokinase (D-mannose:ATP) (arm) | ATP + D-mannose → pmet_r_0535 | cytoplasm | - | YLR446W or HXK1 or HXK2 | -
r_0535No1: hexokinase (D-mannose:ATP) (No1) | 4.9781e-06 prot_A0A0L8RF89 + pmet_r_0535 → ADP + D-mannose 6-phosphate + H+ | cytoplasm | - | YLR446W | -
r_0535No2: hexokinase (D-mannose:ATP) (No2) | 4.9781e-06 prot_A0A0L8RL34 + pmet_r_0535 → ADP + D-mannose 6-phosphate + H+ | cytoplasm | - | HXK2 | -
r_0796No1: nucleoside diphosphate kinase (No1) | ATP + dADP + 1.3323e-07 prot_A0A0L8RFN4 → ADP + dATP | cytoplasm | - | YNK1 | -
r_0797No1: nucleoside diphosphate kinase (No1) | ATP + dCDP + 1.3323e-07 prot_A0A0L8RFN4 → ADP + dCTP | cytoplasm | - | YNK1 | -
r_0798No1: nucleoside diphosphate kinase (No1) | ATP + dGDP + 1.3323e-07 prot_A0A0L8RFN4 → ADP + dGTP | cytoplasm | - | YNK1 | -
r_0799No1: nucleoside diphosphate kinase (No1) | ATP + dTDP + 2.0886e-05 prot_A0A0L8RFN4 → ADP + dTTP | cytoplasm | - | YNK1 | -
r_0800No1: nucleoside diphosphate kinase (No1) | ATP + GDP + 1.3323e-07 prot_A0A0L8RFN4 → ADP + GTP | cytoplasm | - | YNK1 | -
r_0801No1: nucleoside diphosphate kinase (No1) | ATP + IDP + 1.3323e-07 prot_A0A0L8RFN4 → ADP + ITP | cytoplasm | - | YNK1 | -
r_0811No1: nucleoside-diphosphate kinase (ATP:UDP) (No1) | ATP + UDP + 1.3323e-07 prot_A0A0L8RFN4 → ADP + UTP | cytoplasm | - | YNK1 | -
r_0935No1: porphobilinogen synthase (No1) | 2 5-aminolevulinate + 1.7253e-05 prot_A0A0L8RJ32 → H+ + 2 H2O + porphobilinogen | cytoplasm | - | HEM2 | -
r_0557: hydroxymethylbilane synthase | H2O + 4 porphobilinogen → 4 ammonium + preuroporphyrinogen | cytoplasm | 2.5.1.61 | HEM3 | -
r_1083: uroporphyrinogen-III synthase | preuroporphyrinogen → H2O + uroporphyrinogen III | cytoplasm | 4.2.1.75 | HEM4 | -
r_1081No1: uroporphyrinogen decarboxylase (uroporphyrinogen III) (No1) | 4 H+ + uroporphyrinogen III + 0.00087627 prot_A0A0L8RP06 → 4 CO2 + coproporphyrinogen III | cytoplasm | - | HEM12 | -
r_0304: coproporphyrinogen oxidase (O2 required) | coproporphyrinogen III + 2 H+ + oxygen → 2 CO2 + 2 H2O + protoporphyrinogen | cytoplasm | 1.3.3.3 | HEM13 | -
r_0940No1: proline oxidase (NAD) (No1) | FAD [mitochondrion] + L-proline [mitochondrion] + 0.00015319 prot_A0A0L8REI8 [cytoplasm] → 1-pyrroline-5-carboxylate [mitochondrion] + FADH2 [mitochondrion] | several | - | PUT1 | -
r_0942No1: protoporphyrinogen oxidase (No1) | 3 oxygen [mitochondrion] + 2 protoporphyrinogen [mitochondrion] + 4.6296e-05 prot_A0A0L8RKD8 [cytoplasm] → 6 H2O [mitochondrion] + 2 protoporphyrin [mitochondrion] | several | - | HEM14 | -
r_0436No1: ferrochelatase (No1) | iron(2+) [mitochondrion] + protoporphyrin [mitochondrion] + 0.00092593 prot_A0A0L8RBB5 [cytoplasm] → ferroheme b [mitochondrion] + 2 H+ [mitochondrion] | several | - | HEM15 | -
r_0943No1: purine-nucleoside phosphorylase (No1) | nicotinamide ribose + phosphate + 4.9603e-06 prot_A0A0L8REU9 + 4.9603e-06 prot_A0A0L8REN9 + 4.9603e-06 prot_A0A0L8RPK1 → alpha-D-ribose 1-phosphate(2-) + H+ + nicotinamide | cytoplasm | - | URH1 and MEU1 and PNP1 | -
r_1030No1: tetrahydrofolate aminomethyltransferase (No1) | 5,10-methenyl-THF [mitochondrion] + H2O [mitochondrion] + 3.0899e-07 prot_A0A0L8RDK2 [cytoplasm] + 3.0899e-07 prot_A0A0L8RKX5 [cytoplasm] + 3.0899e-07 prot_A0A0L8RNY4 [cytoplasm] + 3.0899e-07 prot_A0A0L8RPE1 [cytoplasm] → 5-formyltetrahydrofolic acid [mitochondrion] + H+ [mitochondrion] | several | - | GCV3 and GCV1 and LPD1 and GCV2 | -
r_2154No1: elongase I (3-oxotetradecanoyl-CoA) (No1) | lauroyl-CoA [endoplasmic reticulum membrane] + malonyl-CoA [endoplasmic reticulum membrane] + H+ [endoplasmic reticulum membrane] + 3.8052e-05 prot_A0A0L8RG70 [cytoplasm] → CO2 [endoplasmic reticulum membrane] + CoA [endoplasmic reticulum membrane] + 3-oxotetradecanoyl-CoA [endoplasmic reticulum membrane] | several | - | ELO1 | -
r_2464No1: PS decarboxylase (1-16:0, 2-16:1), mitochondrial membrane (No1) | H+ [mitochondrial membrane] + phosphatidyl-L-serine (1-16:0, 2-16:1) [mitochondrial membrane] + 0.0052083 prot_A0A0L8RC11 [cytoplasm] → CO2 [mitochondrial membrane] + phosphatidylethanolamine (1-16:0, 2-16:1) [mitochondrial membrane] | several | - | PSD1 | -
r_2465No1: PS decarboxylase (1-16:1, 2-16:1), mitochondrial membrane (No1) | H+ [mitochondrial membrane] + phosphatidyl-L-serine (1-16:1, 2-16:1) [mitochondrial membrane] + 0.0052083 prot_A0A0L8RC11 [cytoplasm] → CO2 [mitochondrial membrane] + phosphatidylethanolamine (1-16:1, 2-16:1) [mitochondrial membrane] | several | - | PSD1 | -
r_2466No1: PS decarboxylase (1-18:0, 2-16:1), mitochondrial membrane (No1) | H+ [mitochondrial membrane] + phosphatidyl-L-serine (1-18:0, 2-16:1) [mitochondrial membrane] + 0.0052083 prot_A0A0L8RC11 [cytoplasm] → CO2 [mitochondrial membrane] + phosphatidylethanolamine (1-18:0, 2-16:1) [mitochondrial membrane] | several | - | PSD1 | -
r_2467No1: PS decarboxylase (1-18:1, 2-16:1), mitochondrial membrane (No1) | H+ [mitochondrial membrane] + phosphatidyl-L-serine (1-18:1, 2-16:1) [mitochondrial membrane] + 0.0052083 prot_A0A0L8RC11 [cytoplasm] → CO2 [mitochondrial membrane] + phosphatidylethanolamine (1-18:1, 2-16:1) [mitochondrial membrane] | several | - | PSD1 | -
r_2468No1: PS decarboxylase (1-16:0, 2-18:1), mitochondrial membrane (No1) | H+ [mitochondrial membrane] + phosphatidyl-L-serine (1-16:0, 2-18:1) [mitochondrial membrane] + 0.0052083 prot_A0A0L8RC11 [cytoplasm] → CO2 [mitochondrial membrane] + phosphatidylethanolamine (1-16:0, 2-18:1) [mitochondrial membrane] | several | - | PSD1 | -
r_2469No1: PS decarboxylase (1-16:1, 2-18:1), mitochondrial membrane (No1) | H+ [mitochondrial membrane] + phosphatidyl-L-serine (1-16:1, 2-18:1) [mitochondrial membrane] + 0.0052083 prot_A0A0L8RC11 [cytoplasm] → CO2 [mitochondrial membrane] + phosphatidylethanolamine (1-16:1, 2-18:1) [mitochondrial membrane] | several | - | PSD1 | -
r_2470No1: PS decarboxylase (1-18:0, 2-18:1), mitochondrial membrane (No1) | H+ [mitochondrial membrane] + phosphatidyl-L-serine (1-18:0, 2-18:1) [mitochondrial membrane] + 0.0052083 prot_A0A0L8RC11 [cytoplasm] → CO2 [mitochondrial membrane] + phosphatidylethanolamine (1-18:0, 2-18:1) [mitochondrial membrane] | several | - | PSD1 | -
r_2471No1: PS decarboxylase (1-18:1, 2-18:1), mitochondrial membrane (No1) | H+ [mitochondrial membrane] + phosphatidyl-L-serine (1-18:1, 2-18:1) [mitochondrial membrane] + 0.0052083 prot_A0A0L8RC11 [cytoplasm] → CO2 [mitochondrial membrane] + phosphatidylethanolamine (1-18:1, 2-18:1) [mitochondrial membrane] | several | - | PSD1 | -
r_2472No1: PS decarboxylase (1-16:0, 2-16:1), Golgi membrane (No1) | phosphatidyl-L-serine (1-16:0, 2-16:1) [Golgi membrane] + H+ [Golgi membrane] + 0.0052083 prot_A0A0L8RJM9 [cytoplasm] → CO2 [Golgi membrane] + phosphatidylethanolamine (1-16:0, 2-16:1) [Golgi membrane] | several | - | PSD2 | -
r_2473No1: PS decarboxylase (1-16:1, 2-16:1), Golgi membrane (No1) | H+ [Golgi membrane] + phosphatidyl-L-serine (1-16:1, 2-16:1) [Golgi membrane] + 0.0052083 prot_A0A0L8RJM9 [cytoplasm] → CO2 [Golgi membrane] + phosphatidylethanolamine (1-16:1, 2-16:1) [Golgi membrane] | several | - | PSD2 | -
r_2474No1: PS decarboxylase (1-18:0, 2-16:1), Golgi membrane (No1) | H+ [Golgi membrane] + phosphatidyl-L-serine (1-18:0, 2-16:1) [Golgi membrane] + 0.0052083 prot_A0A0L8RJM9 [cytoplasm] → CO2 [Golgi membrane] + phosphatidylethanolamine (1-18:0, 2-16:1) [Golgi membrane] | several | - | PSD2 | -
r_2475No1: PS decarboxylase (1-18:1, 2-16:1), Golgi membrane (No1) | H+ [Golgi membrane] + phosphatidyl-L-serine (1-18:1, 2-16:1) [Golgi membrane] + 0.0052083 prot_A0A0L8RJM9 [cytoplasm] → CO2 [Golgi membrane] + phosphatidylethanolamine (1-18:1, 2-16:1) [Golgi membrane] | several | - | PSD2 | -
r_2476No1: PS decarboxylase (1-16:0, 2-18:1), Golgi membrane (No1) | H+ [Golgi membrane] + phosphatidyl-L-serine (1-16:0, 2-18:1) [Golgi membrane] + 0.0052083 prot_A0A0L8RJM9 [cytoplasm] → CO2 [Golgi membrane] + phosphatidylethanolamine (1-16:0, 2-18:1) [Golgi membrane] | several | - | PSD2 | -
r_2477No1: PS decarboxylase (1-16:1, 2-18:1), Golgi membrane (No1) | H+ [Golgi membrane] + phosphatidyl-L-serine (1-16:1, 2-18:1) [Golgi membrane] + 0.0052083 prot_A0A0L8RJM9 [cytoplasm] → CO2 [Golgi membrane] + phosphatidylethanolamine (1-16:1, 2-18:1) [Golgi membrane] | several | - | PSD2 | -
r_2478No1: PS decarboxylase (1-18:0, 2-18:1), Golgi membrane (No1) | H+ [Golgi membrane] + phosphatidyl-L-serine (1-18:0, 2-18:1) [Golgi membrane] + 0.0052083 prot_A0A0L8RJM9 [cytoplasm] → CO2 [Golgi membrane] + phosphatidylethanolamine (1-18:0, 2-18:1) [Golgi membrane] | several | - | PSD2 | -
r_2479No1: PS decarboxylase (1-18:1, 2-18:1), Golgi membrane (No1) | H+ [Golgi membrane] + phosphatidyl-L-serine (1-18:1, 2-18:1) [Golgi membrane] + 0.0052083 prot_A0A0L8RJM9 [cytoplasm] → CO2 [Golgi membrane] + phosphatidylethanolamine (1-18:1, 2-18:1) [Golgi membrane] | several | - | PSD2 | -
r_2480No1: PS decarboxylase (1-16:0, 2-16:1), vacuolar membrane (No1) | phosphatidyl-L-serine (1-16:0, 2-16:1) [vacuolar membrane] + H+ [vacuolar membrane] + 0.0052083 prot_A0A0L8RJM9 [cytoplasm] → CO2 [vacuolar membrane] + phosphatidylethanolamine (1-16:0, 2-16:1) [vacuolar membrane] | several | - | PSD2 | -
r_2481No1: PS decarboxylase (1-16:1, 2-16:1), vacuolar membrane (No1) | H+ [vacuolar membrane] + phosphatidyl-L-serine (1-16:1, 2-16:1) [vacuolar membrane] + 0.0052083 prot_A0A0L8RJM9 [cytoplasm] → CO2 [vacuolar membrane] + phosphatidylethanolamine (1-16:1, 2-16:1) [vacuolar membrane] | several | - | PSD2 | -
r_2482No1: PS decarboxylase (1-18:0, 2-16:1), vacuolar membrane (No1) | H+ [vacuolar membrane] + phosphatidyl-L-serine (1-18:0, 2-16:1) [vacuolar membrane] + 0.0052083 prot_A0A0L8RJM9 [cytoplasm] → CO2 [vacuolar membrane] + phosphatidylethanolamine (1-18:0, 2-16:1) [vacuolar membrane] | several | - | PSD2 | -
r_2483No1: PS decarboxylase (1-18:1, 2-16:1), vacuolar membrane (No1) | H+ [vacuolar membrane] + phosphatidyl-L-serine (1-18:1, 2-16:1) [vacuolar membrane] + 0.0052083 prot_A0A0L8RJM9 [cytoplasm] → CO2 [vacuolar membrane] + phosphatidylethanolamine (1-18:1, 2-16:1) [vacuolar membrane] | several | - | PSD2 | -
r_2484No1: PS decarboxylase (1-16:0, 2-18:1), vacuolar membrane (No1) | H+ [vacuolar membrane] + phosphatidyl-L-serine (1-16:0, 2-18:1) [vacuolar membrane] + 0.0052083 prot_A0A0L8RJM9 [cytoplasm] → CO2 [vacuolar membrane] + phosphatidylethanolamine (1-16:0, 2-18:1) [vacuolar membrane] | several | - | PSD2 | -
r_2485No1: PS decarboxylase (1-16:1, 2-18:1), vacuolar membrane (No1) | H+ [vacuolar membrane] + phosphatidyl-L-serine (1-16:1, 2-18:1) [vacuolar membrane] + 0.0052083 prot_A0A0L8RJM9 [cytoplasm] → CO2 [vacuolar membrane] + phosphatidylethanolamine (1-16:1, 2-18:1) [vacuolar membrane] | several | - | PSD2 | -
r_2486No1: PS decarboxylase (1-18:0, 2-18:1), vacuolar membrane (No1) | H+ [vacuolar membrane] + phosphatidyl-L-serine (1-18:0, 2-18:1) [vacuolar membrane] + 0.0052083 prot_A0A0L8RJM9 [cytoplasm] → CO2 [vacuolar membrane] + phosphatidylethanolamine (1-18:0, 2-18:1) [vacuolar membrane] | several | - | PSD2 | -
r_2487No1: PS decarboxylase (1-18:1, 2-18:1), vacuolar membrane (No1) | H+ [vacuolar membrane] + phosphatidyl-L-serine (1-18:1, 2-18:1) [vacuolar membrane] + 0.0052083 prot_A0A0L8RJM9 [cytoplasm] → CO2 [vacuolar membrane] + phosphatidylethanolamine (1-18:1, 2-18:1) [vacuolar membrane] | several | - | PSD2 | -
r_3104No1: PC phospholipase D (1-16:0, 2-16:1), cell envelope (No1) | phosphatidylcholine (1-16:0, 2-16:1) [cell envelope] + H2O [cell envelope] + 0.00029869 prot_A0A0L8RFW9 [cytoplasm] → choline [cell envelope] + H+ [cell envelope] + phosphatidate (1-16:0, 2-16:1) [cell envelope] | several | - | SPO14 | -
r_3105No1: PC phospholipase D (1-16:1, 2-16:1), cell envelope (No1) | H2O [cell envelope] + phosphatidylcholine (1-16:1, 2-16:1) [cell envelope] + 0.00029869 prot_A0A0L8RFW9 [cytoplasm] → choline [cell envelope] + H+ [cell envelope] + phosphatidate (1-16:1, 2-16:1) [cell envelope] | several | - | SPO14 | -
r_3106No1: PC phospholipase D (1-18:0, 2-16:1), cell envelope (No1) | H2O [cell envelope] + phosphatidylcholine (1-18:0, 2-16:1) [cell envelope] + 0.00029869 prot_A0A0L8RFW9 [cytoplasm] → choline [cell envelope] + H+ [cell envelope] + phosphatidate (1-18:0, 2-16:1) [cell envelope] | several | - | SPO14 | -
r_3107No1: PC phospholipase D (1-18:1, 2-16:1), cell envelope (No1) | H2O [cell envelope] + phosphatidylcholine (1-18:1, 2-16:1) [cell envelope] + 0.00029869 prot_A0A0L8RFW9 [cytoplasm] → choline [cell envelope] + H+ [cell envelope] + phosphatidate (1-18:1, 2-16:1) [cell envelope] | several | - | SPO14 | -
r_3108No1: PC phospholipase D (1-16:0, 2-18:1), cell envelope (No1) | H2O [cell envelope] + phosphatidylcholine (1-16:0, 2-18:1) [cell envelope] + 0.00029869 prot_A0A0L8RFW9 [cytoplasm] → choline [cell envelope] + H+ [cell envelope] + phosphatidate (1-16:0, 2-18:1) [cell envelope] | several | - | SPO14 | -
r_3109No1: PC phospholipase D (1-16:1, 2-18:1), cell envelope (No1) | H2O [cell envelope] + phosphatidylcholine (1-16:1, 2-18:1) [cell envelope] + 0.00029869 prot_A0A0L8RFW9 [cytoplasm] → choline [cell envelope] + H+ [cell envelope] + phosphatidate (1-16:1, 2-18:1) [cell envelope] | several | - | SPO14 | -
r_3110No1: PC phospholipase D (1-18:0, 2-18:1), cell envelope (No1) | H2O [cell envelope] + phosphatidylcholine (1-18:0, 2-18:1) [cell envelope] + 0.00029869 prot_A0A0L8RFW9 [cytoplasm] → choline [cell envelope] + H+ [cell envelope] + phosphatidate (1-18:0, 2-18:1) [cell envelope] | several | - | SPO14 | -
r_3111No1: PC phospholipase D (1-18:1, 2-18:1), cell envelope (No1) | H2O [cell envelope] + phosphatidylcholine (1-18:1, 2-18:1) [cell envelope] + 0.00029869 prot_A0A0L8RFW9 [cytoplasm] → choline [cell envelope] + H+ [cell envelope] + phosphatidate (1-18:1, 2-18:1) [cell envelope] | several | - | SPO14 | -
r_4042No1: raffinose invertase (No1) | raffinose [extracellular] + 8.6806e-06 prot_A0A0L8RHA8 [cytoplasm] → D-fructose [extracellular] + melibiose [extracellular] | several | - | HIS6 | -
r_0490: glycerol-3-phosphate dehydrogenase (fad) | FAD + glycerol 3-phosphate → dihydroxyacetone phosphate + FADH2 | mitochondrion | 1.1.5.3 | GUT2 | -
r_0492No1: glycerol-3-phosphate dehydrogenase (NAD) (No1) | dihydroxyacetone phosphate [mitochondrion] + H+ [mitochondrion] + NADH [mitochondrion] + 7.1225e-07 prot_A0A0L8RLD9 [cytoplasm] → glycerol 3-phosphate [mitochondrion] + NAD [mitochondrion] | several | - | GPD2 | -
r_1070: UDPglucose 4-epimerase | UDP-D-glucose → UDP-D-galactose | cytoplasm | 5.1.3.2, 5.1.3.3 | GAL10 | -
r_1070_REV: UDPglucose 4-epimerase (reversible) | UDP-D-galactose → UDP-D-glucose | cytoplasm | 5.1.3.2, 5.1.3.3 | GAL10 | -
r_0281No1: cis-prenyltransferase step 01 (No1) | farnesyl diphosphate [lipid particle] + isopentenyl diphosphate [lipid particle] + 8.4175e-05 prot_A0A0L8RN06 [cytoplasm] → diphosphate [lipid particle] + geranylgeranyl diphosphate [lipid particle] | several | - | RER2 | -
r_0282No1: cis-prenyltransferase step 02 (No1) | geranylgeranyl diphosphate [lipid particle] + isopentenyl diphosphate [lipid particle] + 0.00081699 prot_A0A0L8RN06 [cytoplasm] → diphosphate [lipid particle] + pentaprenyl diphosphate [lipid particle] | several | - | RER2 | -
r_0283No1: cis-prenyltransferase step 03 (No1) | isopentenyl diphosphate [lipid particle] + pentaprenyl diphosphate [lipid particle] + 0.0075075 prot_A0A0L8RN06 [cytoplasm] → diphosphate [lipid particle] + hexaprenyl diphosphate [lipid particle] | several | - | RER2 | -
r_0284No1: cis-prenyltransferase step 04 (No1) | hexaprenyl diphosphate [lipid particle] + isopentenyl diphosphate [lipid particle] + 0.0075075 prot_A0A0L8RN06 [cytoplasm] → diphosphate [lipid particle] + heptaprenyl diphosphate [lipid particle] | several | - | RER2 | -
r_0285No1: cis-prenyltransferase step 05 (No1) | heptaprenyl diphosphate [lipid particle] + isopentenyl diphosphate [lipid particle] + 0.0075075 prot_A0A0L8RN06 [cytoplasm] → diphosphate [lipid particle] + octaprenyl diphosphate [lipid particle] | several | - | RER2 | -
r_0286No1: cis-prenyltransferase step 06 (No1) | isopentenyl diphosphate [lipid particle] + octaprenyl diphosphate [lipid particle] + 0.0075075 prot_A0A0L8RN06 [cytoplasm] → diphosphate [lipid particle] + nonaprenyl diphosphate [lipid particle] | several | - | RER2 | -
r_0287No1: cis-prenyltransferase step 07 (No1) | isopentenyl diphosphate [lipid particle] + nonaprenyl diphosphate [lipid particle] + 0.0075075 prot_A0A0L8RN06 [cytoplasm] → decaprenyl diphosphate [lipid particle] + diphosphate [lipid particle] | several | - | RER2 | -
r_0288No1: cis-prenyltransferase step 08 (No1) | decaprenyl diphosphate [lipid particle] + isopentenyl diphosphate [lipid particle] + 0.0075075 prot_A0A0L8RN06 [cytoplasm] → diphosphate [lipid particle] + undecaprenyl diphosphate [lipid particle] | several | - | RER2 | -
r_0289No1: cis-prenyltransferase step 09 (No1) | isopentenyl diphosphate [lipid particle] + undecaprenyl diphosphate [lipid particle] + 0.0075075 prot_A0A0L8RN06 [cytoplasm] → diphosphate [lipid particle] + dodecaprenyl diphosphate [lipid particle] | several | - | RER2 | -
r_0290No1: cis-prenyltransferase step 10 (No1) | dodecaprenyl diphosphate [lipid particle] + isopentenyl diphosphate [lipid particle] + 0.0075075 prot_A0A0L8RN06 [cytoplasm] → diphosphate [lipid particle] + tridecaprenyl diphosphate [lipid particle] | several | - | RER2 | -
r_0291No1: cis-prenyltransferase step 11 (No1) | isopentenyl diphosphate [lipid particle] + tridecaprenyl diphosphate [lipid particle] + 0.0075075 prot_A0A0L8RN06 [cytoplasm] → diphosphate [lipid particle] + tetradecaprenyl diphosphate [lipid particle] | several | - | RER2 | -
r_0292No1: cis-prenyltransferase step 12 (No1) | isopentenyl diphosphate [lipid particle] + tetradecaprenyl diphosphate [lipid particle] + 0.0075075 prot_A0A0L8RN06 [cytoplasm] → diphosphate [lipid particle] + pentadecaprenyl diphosphate [lipid particle] | several | - | RER2 | -
r_0293No1: cis-prenyltransferase step 13 (No1) | isopentenyl diphosphate [lipid particle] + pentadecaprenyl diphosphate [lipid particle] + 0.0075075 prot_A0A0L8RN06 [cytoplasm] → diphosphate [lipid particle] + hexadecaprenyl diphosphate [lipid particle] | several | - | RER2 | -
r_0294No1: cis-prenyltransferase step 14 (No1) | hexadecaprenyl diphosphate [lipid particle] + isopentenyl diphosphate [lipid particle] + 0.0075075 prot_A0A0L8RN06 [cytoplasm] → diphosphate [lipid particle] + heptadecaprenyl diphosphate [lipid particle] | several | - | RER2 | -
r_0295No1: cis-prenyltransferase step 15 (No1) | heptadecaprenyl diphosphate [lipid particle] + isopentenyl diphosphate [lipid particle] + 0.0075075 prot_A0A0L8RN06 [cytoplasm] → diphosphate [lipid particle] + octadecaprenyl diphosphate [lipid particle] | several | - | RER2 | -
r_0296No1: cis-prenyltransferase step 16 (No1) | isopentenyl diphosphate [lipid particle] + octadecaprenyl diphosphate [lipid particle] + 0.0075075 prot_A0A0L8RN06 [cytoplasm] → diphosphate [lipid particle] + nonadecaprenyl diphosphate [lipid particle] | several | - | RER2 | -
r_0297No1: cis-prenyltransferase step 17 (No1) | isopentenyl diphosphate [lipid particle] + nonadecaprenyl diphosphate [lipid particle] + 0.0075075 prot_A0A0L8RN06 [cytoplasm] → diphosphate [lipid particle] + icosaprenyl diphosphate [lipid particle] | several | - | RER2 | -
r_0298No1: cis-prenyltransferase step 18 (No1) | icosaprenyl diphosphate [lipid particle] + isopentenyl diphosphate [lipid particle] + 0.0075075 prot_A0A0L8RN06 [cytoplasm] → diphosphate [lipid particle] + henicosaprenyl diphosphate [lipid particle] | several | - | RER2 | -
r_0299No1: cis-prenyltransferase step 19 (No1) | henicosaprenyl diphosphate [lipid particle] + isopentenyl diphosphate [lipid particle] + 0.0075075 prot_A0A0L8RN06 [cytoplasm] → diphosphate [lipid particle] + docosaprenyl diphosphate [lipid particle] | several | - | RER2 | -
r_0295_REVNo1: cis-prenyltransferase step 15 (reversible) (No1) | diphosphate [lipid particle] + octadecaprenyl diphosphate [lipid particle] + 8.4175e-05 prot_A0A0L8RN06 [cytoplasm] → heptadecaprenyl diphosphate [lipid particle] + isopentenyl diphosphate [lipid particle] | several | - | RER2 | -
r_0294_REVNo1: cis-prenyltransferase step 14 (reversible) (No1) | diphosphate [lipid particle] + heptadecaprenyl diphosphate [lipid particle] + 8.4175e-05 prot_A0A0L8RN06 [cytoplasm] → hexadecaprenyl diphosphate [lipid particle] + isopentenyl diphosphate [lipid particle] | several | - | RER2 | -
r_0668No1: itaconate-CoA ligase (ADP-forming) (No1) | ATP [mitochondrion] + CoA [mitochondrion] + itaconate [mitochondrion] + 4.7241e-06 prot_A0A0L8RB35 [cytoplasm] + 4.7241e-06 prot_A0A0L8RJX1 [cytoplasm] → ADP [mitochondrion] + itaconyl-CoA [mitochondrion] + phosphate [mitochondrion] | several | - | LSC2 and LSC1 | -
r_0668_REVNo1: itaconate-CoA ligase (ADP-forming) (reversible) (No1) | ADP [mitochondrion] + itaconyl-CoA [mitochondrion] + phosphate [mitochondrion] + 1.2626e-05 prot_A0A0L8RB35 [cytoplasm] + 1.2626e-05 prot_A0A0L8RJX1 [cytoplasm] → ATP [mitochondrion] + CoA [mitochondrion] + itaconate [mitochondrion] | several | - | LSC2 and LSC1 | -
r_0802No1: nucleoside diphosphate kinase (No1) | ATP + dIDP + 1.3323e-07 prot_A0A0L8RFN4 → ADP + dITP | cytoplasm | - | YNK1 | -
r_0802_REVNo1: nucleoside diphosphate kinase (reversible) (No1) | ADP + dITP + 2.0886e-05 prot_A0A0L8RFN4 → ATP + dIDP | cytoplasm | - | YNK1 | -
r_0803No1: nucleoside diphosphate kinase (No1) | ATP + dUDP + 1.3323e-07 prot_A0A0L8RFN4 → ADP + dUTP | cytoplasm | - | YNK1 | -
r_0803_REVNo1: nucleoside diphosphate kinase (reversible) (No1) | ADP + dUTP + 2.0886e-05 prot_A0A0L8RFN4 → ATP + dUDP | cytoplasm | - | YNK1 | -
r_0950No1: guanosine phosphorylase (No1) | guanosine [mitochondrion] + phosphate [mitochondrion] + 4.7081e-06 prot_A0A0L8REN9 [cytoplasm] → alpha-D-ribose 1-phosphate(2-) [mitochondrion] + guanine [mitochondrion] | several | - | PNP1 | -
r_0950_REVNo1: guanosine phosphorylase (reversible) (No1) | alpha-D-ribose 1-phosphate(2-) [mitochondrion] + guanine [mitochondrion] + 1.7581e-06 prot_A0A0L8REN9 [cytoplasm] → guanosine [mitochondrion] + phosphate [mitochondrion] | several | - | PNP1 | -
r_2440No1: CDP-diacylglycerol synthase (1-16:0, 2-16:1), mitochondrial membrane (No1) | phosphatidate (1-16:0, 2-16:1) [mitochondrial membrane] + CTP [mitochondrial membrane] + H+ [mitochondrial membrane] + 3.1141e-05 prot_A0A0L8RNI6 [cytoplasm] → diphosphate [mitochondrial membrane] + CDP-diacylglycerol (1-16:0, 2-16:1) [mitochondrial membrane] | several | - | CDS1 | -
r_2440_REVNo1: CDP-diacylglycerol synthase (1-16:0, 2-16:1), mitochondrial membrane (reversible) (No1) | diphosphate [mitochondrial membrane] + CDP-diacylglycerol (1-16:0, 2-16:1) [mitochondrial membrane] + 3.1141e-05 prot_A0A0L8RNI6 [cytoplasm] → phosphatidate (1-16:0, 2-16:1) [mitochondrial membrane] + CTP [mitochondrial membrane] + H+ [mitochondrial membrane] | several | - | CDS1 | -
r_2441No1: CDP-diacylglycerol synthase (1-16:1, 2-16:1), mitochondrial membrane (No1) | CTP [mitochondrial membrane] + H+ [mitochondrial membrane] + phosphatidate (1-16:1, 2-16:1) [mitochondrial membrane] + 3.1141e-05 prot_A0A0L8RNI6 [cytoplasm] → diphosphate [mitochondrial membrane] + CDP-diacylglycerol (1-16:1, 2-16:1) [mitochondrial membrane] | several | - | CDS1 | -
r_2441_REVNo1: CDP-diacylglycerol synthase (1-16:1, 2-16:1), mitochondrial membrane (reversible) (No1) | diphosphate [mitochondrial membrane] + CDP-diacylglycerol (1-16:1, 2-16:1) [mitochondrial membrane] + 3.1141e-05 prot_A0A0L8RNI6 [cytoplasm] → CTP [mitochondrial membrane] + H+ [mitochondrial membrane] + phosphatidate (1-16:1, 2-16:1) [mitochondrial membrane] | several | - | CDS1 | -
r_2442No1: CDP-diacylglycerol synthase (1-18:0, 2-16:1), mitochondrial membrane (No1) | CTP [mitochondrial membrane] + H+ [mitochondrial membrane] + phosphatidate (1-18:0, 2-16:1) [mitochondrial membrane] + 3.1141e-05 prot_A0A0L8RNI6 [cytoplasm] → diphosphate [mitochondrial membrane] + CDP-diacylglycerol (1-18:0, 2-16:1) [mitochondrial membrane] | several | - | CDS1 | -
r_2442_REVNo1: CDP-diacylglycerol synthase (1-18:0, 2-16:1), mitochondrial membrane (reversible) (No1) | diphosphate [mitochondrial membrane] + CDP-diacylglycerol (1-18:0, 2-16:1) [mitochondrial membrane] + 3.1141e-05 prot_A0A0L8RNI6 [cytoplasm] → CTP [mitochondrial membrane] + H+ [mitochondrial membrane] + phosphatidate (1-18:0, 2-16:1) [mitochondrial membrane] | several | - | CDS1 | -
r_2443No1: CDP-diacylglycerol synthase (1-18:1, 2-16:1), mitochondrial membrane (No1) | CTP [mitochondrial membrane] + H+ [mitochondrial membrane] + phosphatidate (1-18:1, 2-16:1) [mitochondrial membrane] + 3.1141e-05 prot_A0A0L8RNI6 [cytoplasm] → diphosphate [mitochondrial membrane] + CDP-diacylglycerol (1-18:1, 2-16:1) [mitochondrial membrane] | several | - | CDS1 | -
r_2443_REVNo1: CDP-diacylglycerol synthase (1-18:1, 2-16:1), mitochondrial membrane (reversible) (No1) | diphosphate [mitochondrial membrane] + CDP-diacylglycerol (1-18:1, 2-16:1) [mitochondrial membrane] + 3.1141e-05 prot_A0A0L8RNI6 [cytoplasm] → CTP [mitochondrial membrane] + H+ [mitochondrial membrane] + phosphatidate (1-18:1, 2-16:1) [mitochondrial membrane] | several | - | CDS1 | -
r_2444No1: CDP-diacylglycerol synthase (1-16:0, 2-18:1), mitochondrial membrane (No1) | CTP [mitochondrial membrane] + H+ [mitochondrial membrane] + phosphatidate (1-16:0, 2-18:1) [mitochondrial membrane] + 3.1141e-05 prot_A0A0L8RNI6 [cytoplasm] → diphosphate [mitochondrial membrane] + CDP-diacylglycerol (1-16:0, 2-18:1) [mitochondrial membrane] | several | - | CDS1 | -
r_2444_REVNo1: CDP-diacylglycerol synthase (1-16:0, 2-18:1), mitochondrial membrane (reversible) (No1) | diphosphate [mitochondrial membrane] + CDP-diacylglycerol (1-16:0, 2-18:1) [mitochondrial membrane] + 3.1141e-05 prot_A0A0L8RNI6 [cytoplasm] → CTP [mitochondrial membrane] + H+ [mitochondrial membrane] + phosphatidate (1-16:0, 2-18:1) [mitochondrial membrane] | several | - | CDS1 | -
r_2445No1: CDP-diacylglycerol synthase (1-16:1, 2-18:1), mitochondrial membrane (No1) | CTP [mitochondrial membrane] + H+ [mitochondrial membrane] + phosphatidate (1-16:1, 2-18:1) [mitochondrial membrane] + 3.1141e-05 prot_A0A0L8RNI6 [cytoplasm] → diphosphate [mitochondrial membrane] + CDP-diacylglycerol (1-16:1, 2-18:1) [mitochondrial membrane] | several | - | CDS1 | -
r_2445_REVNo1: CDP-diacylglycerol synthase (1-16:1, 2-18:1), mitochondrial membrane (reversible) (No1) | diphosphate [mitochondrial membrane] + CDP-diacylglycerol (1-16:1, 2-18:1) [mitochondrial membrane] + 3.1141e-05 prot_A0A0L8RNI6 [cytoplasm] → CTP [mitochondrial membrane] + H+ [mitochondrial membrane] + phosphatidate (1-16:1, 2-18:1) [mitochondrial membrane] | several | - | CDS1 | -